Disease: bladder exstrophy-epispadias-cloacal exstrophy complex
Species: Mus musculus
Database: Rat Genome Database disease ontology annotations
Description: A physical disorder that is characterized as a spectrum of anomalies involving the urinary tract, genital tract, musculoskeletal system and sometimes the intestinal tract.
Identifier: DOID:0080173
Synonyms: Bladder Exstrophy and Epispadias Complex; BLADDER EXSTROPHY-EPISPADIAS-CLOACAL EXTROPHY COMPLEX; exstrophy-epispadias complex
Parent terms: is a physical disorder; is a Epispadias
Child terms with annotated genes: bladder exstrophy (3)
Evidence codes: ISO sequence orthology

Genes annotated directly (19):
- Bmp10 (bone morphogenetic protein 10): ISO from ClinVar PMID:25741868
- Celsr3 (cadherin, EGF LAG seven-pass G-type receptor 3): ISO from ClinVar PMID:25741868
- Egfl6 (EGF-like-domain, multiple 6): ISO from ClinVar PMID:25741868
- Eif6 (eukaryotic translation initiation factor 6): ISO from ClinVar PMID:25741868
- Epha1 (Eph receptor A1): ISO from ClinVar PMID:25741868
- Ints2 (integrator complex subunit 2): ISO from ClinVar PMID:25741868
- Kdm5b (lysine demethylase 5B): ISO from ClinVar PMID:25741868
- Lmo7 (LIM domain only 7): ISO from ClinVar PMID:25741868
- Rab23 (RAB23, member RAS oncogene family): ISO from ClinVar PMID:25741868
- Rpl4 (ribosomal protein L4): ISO from ClinVar PMID:25741868
- Spint3 (serine peptidase inhibitor, Kunitz type, 3): ISO from ClinVar PMID:25741868
- Tchhl1 (trichohyalin-like 1): ISO from ClinVar PMID:25741868
- Tcp11l1 (t-complex 11 like 1): ISO from ClinVar PMID:25741868
- Tmem120b (transmembrane protein 120B): ISO from ClinVar PMID:25741868
- Trp63 (transformation related protein 63): ISO PMID:23284286
- Wdr81 (WD repeat domain 81): ISO from ClinVar PMID:25741868
- Wiz (widely-interspaced zinc finger motifs): ISO from ClinVar PMID:25741868
- Wnt10a (WNT family member 10A): ISO from ClinVar PMID:22581971
- Wnt11 (WNT family member 11): ISO from ClinVar PMID:25741868

Genes annotated directly: ISO from ClinVar (5):
- Fzd5 (frizzled class receptor 5)
- Isl1 (ISL1 transcription factor, LIM/homeodomain)
- Lrp10 (low-density lipoprotein receptor-related protein 10)
- Wnt6 (WNT family member 6)
- Wnt7a (WNT family member 7A)

Further genes annotated to more specific terms (2):
Lztr1, Kmt5b
